One subsystem of EMBL GEMs Mycobacterium saskatchewanense DSM 44616, a genome-scale metabolic model of Mycobacterium saskatchewanense DSM 44616: 9 reactions and 8 genes.
The model file names no subsystems; reactions are grouped by the subsystem or pathway that their identifiers have in BiGG, VMH, KEGG or MetaCyc, so a group may be only a fragment of its pathway.

1. Benzyl alcohol dehydrogenase, EC 1.1.1.90
   NAD+ + Benzyl alcohol <=> H+ + NADH + Benzaldehyde  (cytosol)
   Genes: G6N56_RS14760

2. Benzaldehyde dehydrogenase, EC 1.2.1.29
   H2O + NAD+ + Benzaldehyde => 2 H+ + NADH + Benzoate  (cytosol)

3. Succinyl:benzoate CoA transferase
   4 H+ + Succinyl-CoA + Benzoate <=> Succinate + Benzoyl-CoA  (cytosol)
   Genes: WP_085258471.1

4. Benzylsuccinate CoA-transferase, EC 2.8.3.15
   Succinyl-CoA + Benzylsuccinate <=> Succinate + Benzylsuccinyl-CoA  (cytosol)
   Genes: G6N56_RS08630 and G6N56_RS17590

5. Succinyl:4-hydroxybenzoate CoA transferase
   4-Hydroxybenzoate + Succinyl-CoA <=> Succinate + 4 hydroxybenoyl CoA  (cytosol)
   Genes: WP_085258471.1

6. Benzylsuccinyl-CoA dehydrogenase
   FADH2 + E-Phenylitaconyl-CoA => FAD + Benzylsuccinyl-CoA  (cytosol)
   Genes: G6N56_RS15865

7. Benzylsuccinate synthase, EC 4.1.99.11
   Fumarate + Toluene <=> Benzylsuccinate  (cytosol)

8. Phenylitaconyl-CoA hydratase, EC 4.2.1.-
   H2O + E-Phenylitaconyl-CoA <=> (Hydroxymethylphenyl)succinyl-CoA  (cytosol)
   Genes: G6N56_RS14190

9. 2-[hydroxy(phenyl)methyl]-succinyl-CoA dehydrogenase
   NAD+ + (Hydroxymethylphenyl)succinyl-CoA <=> H+ + NADH + O-Succinylbenzoyl-CoA  (cytosol)
   Genes: WP_085254499.1 and G6N56_RS12885

Genes: G6N56_RS14760, G6N56_RS15865, G6N56_RS08630, G6N56_RS17590, WP_085254499.1, G6N56_RS12885, G6N56_RS14190, WP_085258471.1

Subsystem: Aromatic Compound degradation